DTDP-L-rhamnose biosynthesis in Merismopedia glauca CCAP 1448/3

Class: Carbohydrate biosynthesis. Proteins placed by automatic annotation (unreviewed entries).

Member: dTDP-4-dehydrorhamnose 3,5-epimerase (EC 5.1.3.13). Genes: rfbC (C7B64_10065, A0A2T1C4M7)
  dTDP-4-dehydro-6-deoxy-alpha-D-glucose = dTDP-4-dehydro-beta-L-rhamnose [RHEA:16969]
Other members. Genes: rfbD (C7B64_10070, A0A2T1C4C4)
